Propanoate metabolism - Staphylococcus xylosus SMQ-121
KEGG pathway sxl00640
Organism: Staphylococcus xylosus SMQ-121 (Prokaryotes > Bacteria > Bacilli > Staphylococcus)
Derived from the reference map by orthology, which does not show that the pathway is active here.
Class: Metabolism > Carbohydrate metabolism

Reactions
- Oxaloacetate + Propanoyl-CoA <=> 2-Methylcitrate. 2-Methylcitrate + CoA <=> Propanoyl-CoA + Oxaloacetate + H2O (R00931, EC 2.3.3.5). Catalysed by 2-methylcitrate synthase: SXYLSMQ121_1109.
- 2-Methyl-trans-aconitate <=> (Z)-But-2-ene-1,2,3-tricarboxylate (R11264, EC 5.3.3.-). Catalysed by 2-methylaconitate isomerase: SXYLSMQ121_2397.
- (Z)-But-2-ene-1,2,3-tricarboxylate <=> (2S,3R)-3-Hydroxybutane-1,2,3-tricarboxylate. (2S,3R)-3-Hydroxybutane-1,2,3-tricarboxylate <=> (Z)-But-2-ene-1,2,3-tricarboxylate + H2O (R04425, EC 4.2.1.99). Catalysed by aconitate hydratase A / 2-methylisocitrate dehydratase: SXYLSMQ121_1449.
- Propanoyl-CoA <=> Propionyladenylate. Propionyladenylate + CoA <=> AMP + Propanoyl-CoA (R00926, EC 6.2.1.1). Catalysed by acetyl-CoA synthetase: SXYLSMQ121_1069, SXYLSMQ121_2442.
- Propionyladenylate <=> Propanoate. ATP + Propanoate <=> Diphosphate + Propionyladenylate (R01354, EC 6.2.1.1). Catalysed by acetyl-CoA synthetase: SXYLSMQ121_1069, SXYLSMQ121_2442.
- Propanoyl phosphate <=> Propanoyl-CoA. Propanoyl-CoA + Orthophosphate <=> Propanoyl phosphate + CoA (R00921, EC 2.3.1.8). Catalysed by phosphate acetyltransferase: SXYLSMQ121_2108.
- 2-Oxobutanoate <=> Propanoyl-CoA. 2-Oxobutanoate + CoA <=> Propanoyl-CoA + Formate (R06987, EC 2.3.1.54). Catalysed by formate C-acetyltransferase: SXYLSMQ121_0988.
- Thiamin diphosphate + 2-Oxobutanoate => 2-(alpha-Hydroxypropyl)thiamine diphosphate. 2-Oxobutanoate + Thiamin diphosphate <=> 2-(alpha-Hydroxypropyl)thiamine diphosphate + CO2 (R10996, EC 1.2.4.4). Catalysed by 2-oxoisovalerate dehydrogenase E1 component subunit alpha: SXYLSMQ121_1275; 2-oxoisovalerate dehydrogenase E1 component subunit beta: SXYLSMQ121_1276.
- 2-(alpha-Hydroxypropyl)thiamine diphosphate + Enzyme N6-(lipoyl)lysine <=> Enzyme N6-(S-propyldihydrolipoyl)lysine + Thiamin diphosphate (R10997, EC 1.2.4.4). Catalysed by 2-oxoisovalerate dehydrogenase E1 component subunit alpha: SXYLSMQ121_1275; 2-oxoisovalerate dehydrogenase E1 component subunit beta: SXYLSMQ121_1276.
- Enzyme N6-(S-propyldihydrolipoyl)lysine => Enzyme N6-(dihydrolipoyl)lysine + Propanoyl-CoA. Propanoyl-CoA + Enzyme N6-(dihydrolipoyl)lysine <=> CoA + Enzyme N6-(S-propyldihydrolipoyl)lysine (R10998, EC 2.3.1.168). Catalysed by 2-oxoisovalerate dehydrogenase E2 component (dihydrolipoyl transacylase): SXYLSMQ121_1277.
- Enzyme N6-(dihydrolipoyl)lysine => Enzyme N6-(lipoyl)lysine. Enzyme N6-(dihydrolipoyl)lysine + NAD+ <=> Enzyme N6-(lipoyl)lysine + NADH + H+ (R07618, EC 1.8.1.4). Catalysed by dihydrolipoyl dehydrogenase: SXYLSMQ121_1274, SXYLSMQ121_1696.
- Propanoate <=> Propanoyl-CoA. Acetyl-CoA + Propanoate <=> Acetate + Propanoyl-CoA (R00928, EC 2.8.3.1). Catalysed by propionate CoA-transferase: SXYLSMQ121_2481.
- Propanoate <=> Propanoyl phosphate. ATP + Propanoate <=> ADP + Propanoyl phosphate (R01353, EC 2.7.2.1). Catalysed by acetate kinase: SXYLSMQ121_1092.
- Propenoyl-CoA => Propanoyl-CoA. Propanoyl-CoA + NADP+ <=> Propenoyl-CoA + NADPH + H+ (R00919, EC 1.3.1.-). Catalysed by acrylyl-CoA reductase (NADPH): SXYLSMQ121_0567.
- beta-Alanine <=> 3-Oxopropanoate. beta-Alanine + 2-Oxoglutarate <=> 3-Oxopropanoate + L-Glutamate (R00908, EC 2.6.1.19). Catalysed by 4-aminobutyrate aminotransferase: SXYLSMQ121_0381; 4-aminobutyrate aminotransferase / (S)-3-amino-2-methylpropionate transaminase / 5-aminovalerate transaminase: SXYLSMQ121_0217.
- Acetyl-CoA => Malonyl-CoA. ATP + Acetyl-CoA + HCO3- <=> ADP + Orthophosphate + Malonyl-CoA (R00742, EC 6.4.1.2). Catalysed by acetyl-CoA carboxylase, biotin carboxylase subunit: SXYLSMQ121_1191, SXYLSMQ121_1264; acetyl-CoA carboxylase carboxyl transferase subunit alpha: SXYLSMQ121_1105; acetyl-CoA carboxylase carboxyl transferase subunit beta: SXYLSMQ121_1104; acetyl-CoA carboxylase biotin carboxyl carrier protein: SXYLSMQ121_1190, SXYLSMQ121_1263.
- Succinate <=> Succinyl-CoA. ATP + Succinate + CoA <=> ADP + Orthophosphate + Succinyl-CoA (R00405, EC 6.2.1.5). Catalysed by succinyl-CoA synthetase alpha subunit: SXYLSMQ121_1558; succinyl-CoA synthetase beta subunit: SXYLSMQ121_1559.
- 2-Hydroxybutanoic acid <=> 2-Oxobutanoate. 2-Hydroxybutanoic acid + NAD+ <=> 2-Oxobutanoate + NADH + H+ (R01000, EC 1.1.1.27). Catalysed by L-lactate dehydrogenase: SXYLSMQ121_0270, SXYLSMQ121_1040.
- (S)-Lactate <=> Lactoyl-CoA. Lactoyl-CoA + Propanoate <=> (S)-Lactate + Propanoyl-CoA (R01449, EC 2.8.3.1). Catalysed by propionate CoA-transferase: SXYLSMQ121_2481.

Compounds on the reference map, across all species
Acetyl-CoA; Oxaloacetate; Succinate; Thiamin diphosphate; Malonyl-CoA; Succinyl-CoA; beta-Alanine; Propanoyl-CoA; 2-Oxobutanoate; Glycerone phosphate; Propanoate; (S)-Lactate; 3-Oxopropanoate; (S)-Lactaldehyde; Propanal; Acrylic acid; Methylglyoxal; Propane-1,2-diol; (S)-Methylmalonyl-CoA; Propynoate; Lactoyl-CoA; Propenoyl-CoA; 3-Hydroxypropanoate; (R)-Methylmalonyl-CoA; Methylmalonate; 2-Methylcitrate; beta-Alanyl-CoA; Propanoyl phosphate; (Z)-But-2-ene-1,2,3-tricarboxylate; (2S,3R)-3-Hydroxybutane-1,2,3-tricarboxylate; Hydroxyacetone; 3-Hydroxypropionyl-CoA; Propane-1-ol; Propionyladenylate; 2-Hydroxybutanoic acid; 3-Oxopropionyl-CoA; (S)-Methylmalonate semialdehyde; Enzyme N6-(lipoyl)lysine; Enzyme N6-(dihydrolipoyl)lysine; 2-(alpha-Hydroxypropyl)thiamine diphosphate; Enzyme N6-(S-propyldihydrolipoyl)lysine; 2-Methyl-trans-aconitate

Related pathways
- Glycolysis / Gluconeogenesis; Citrate cycle (TCA cycle); Glycine, serine and threonine metabolism; Cysteine and methionine metabolism; Valine, leucine and isoleucine degradation; beta-Alanine metabolism; Pyruvate metabolism; C5-Branched dibasic acid metabolism; Pantothenate and CoA biosynthesis
